MET Receptor Activation

Organism: Danio rerio
Source: Reactome R-DRE-6806942

Inferred computationally, by protein orthology, from the curated human pathway; names of forms and residue numbers follow that pathway's proteins.

Parent pathway: Signaling by MET

Evidence (PubMed): 21680714, 8302603, 15218027, 15301554, 8208547, 23626807, 15792801, 16537482, 7513258, 15713485, 1655790, 12464636, 20015050, 24823486, 15167892, 20670691

Steps in order:

(1) HPN heterodimer cleaves pro-HGF to form HGF dimer
Reaction: hgfa(32-728) + H2O -> HGF dimer
Compartment: extracellular region
Enzyme or catalyst: HPN heterodimer [plasma membrane], serine-type endopeptidase activity (EC 3.4.21.-)
Negative regulators: SPINT1
Where:
  HGF dimer = complex of hgfa(495-728), hgfa(32-494)
  HPN heterodimer = complex of HPN(163-417), HPN(1-162)
Evidence (PubMed): 1885621, 15792801, 8346233, 1280830, 15324701, 9346890, 9045658
Next: step 2

(2) HGF dimer binds MET
Reaction: MET [plasma membrane] + HGF dimer [extracellular region] -> HGF dimer:MET [plasma membrane]
Negative regulators: Anti-MET MAbs:MET [plasma membrane]
Where:
  HGF dimer:MET = complex of MET, HGF dimer
  Anti-MET MAbs:MET = complex of Anti-MET MAbs, MET
  Anti-MET MAbs = any of MetMAb (8966), LY-2875358 (7748), ARGX-111 (C113802), SAIT301 (C119619)
Evidence (PubMed): 9140397, 7651534, 15218027, 7854453, 12726861, 15167892, 8197126, 7854452
Next: step 3

(3) MET receptor dimerizes
Reaction: 2 HGF dimer:MET -> HGF:MET dimer
Compartment: plasma membrane
Where:
  HGF:MET dimer = complex of 2 HGF dimer:MET
Evidence (PubMed): 16537482, 15301554, 15167892
Next: step 4

(4) MET dimers autophosphorylate
Reaction: HGF:MET dimer [plasma membrane] + 8 ATP [cytosol] -> HGF:p-Y1234,Y1235,Y1349,Y1356-MET dimer [plasma membrane] + 8 ADP [cytosol]
Enzyme or catalyst: HGF:MET dimer [plasma membrane], protein tyrosine kinase activity (EC 2.7.10.2)
Negative regulators: HGF:MET dimer:TKIs [plasma membrane]
Where:
  HGF:p-Y1234,Y1235,Y1349,Y1356-MET dimer = complex of 2 HGF dimer:p-Y1234,Y1235,Y1349,Y1356-MET
  HGF dimer:p-Y1234,Y1235,Y1349,Y1356-MET = complex of p-Y1234,Y1235,Y1349,Y1356-MET (met), HGF dimer
  p-Y1234,Y1235,Y1349,Y1356-MET (met): with O4'-phospho-L-tyrosine at 1234, O4'-phospho-L-tyrosine at 1235, O4'-phospho-L-tyrosine at 1349, O4'-phospho-L-tyrosine at 1356
  HGF:MET dimer:TKIs = complex of HGF:MET dimer, 2 Anti-MET TKIs
  Anti-MET TKIs = any of AMG-337, BMS-777607, XL184, INC280, PF2341066, XL 880, MGCD-265, E-7050, MK-2461, PHA-665752, AZD-6094, SGX-523, SU11274, tepotinib, MP470, OMO-1, ARQ-197
  AMG-337 = AMG-337 [Guide to Pharmacology:8913]
  BMS-777607 = BMS-777607 [Guide to Pharmacology:7953]
  XL184 = cabozantinib [Guide to Pharmacology:5887]
  INC280 = capmatinib [Guide to Pharmacology:7904]
  PF2341066 = crizotinib [Guide to Pharmacology:4903]
  XL 880 = foretinib [Guide to Pharmacology:5679]
  MGCD-265 = glesatinib [Guide to Pharmacology:9133]
  E-7050 = golvatinib [Guide to Pharmacology:7956]
  MK-2461 = MK-2461 [Guide to Pharmacology:7962]
  PHA-665752 = PHA-665752 [Guide to Pharmacology:5700]
  AZD-6094 = savolitinib [Guide to Pharmacology:9918]
  SGX-523 = SGX-523 [Guide to Pharmacology:5709]
  SU11274 = SU11274 [Guide to Pharmacology:5057]
  tepotinib = tepotinib [Guide to Pharmacology:8293]
  MP470 = amuvatinib [Guide to Pharmacology:7932]
  OMO-1 = OMO-1 [Guide to Pharmacology:10507]
  ARQ-197 = tivantinib [Guide to Pharmacology:7948]
Evidence (PubMed): 7513258, 8302603, 1655790, 8208547, 7708691
Leads on, in another pathway, to: PTPN1 and PTPN2 dephosphorylate MET (in Negative regulation of MET activity); MET binds RANBP10 (in MET activates RAS signaling); CBL binds MET (in Negative regulation of MET activity); Activated MET recruits GRB2-1:SOS1 (in MET activates RAS signaling); Activated MET binds RANBP9 and SOS1 (in MET activates RAS signaling)

Genes (8): 7748, 8966, A0A2R8QCE4, C113802, C119619, hgfa, hpn, met